Murein Recycling in Yersinia pestis CO92
Subsystem of EMBL GEMs Yersinia pestis CO92, a genome-scale metabolic model of Yersinia pestis CO92. It holds 31 reactions and 33 genes.
The model file names no subsystems; reactions are grouped by the subsystem or pathway that their identifiers have in BiGG, VMH, KEGG or MetaCyc, so a group may be only a fragment of its pathway.

1. Murein D,D-endopeptidase (murein3px4p) (periplasm)
   H2O + Two disacharide linked murein units, tripeptide crosslinked tetrapeptide (A2pm->D-ala) (middle of chain) -> Two linked disacharide tetrapeptide and tripeptide murein units (uncrosslinked, middle of chain)  (periplasm)
   Genes: YP_002346214.1 or YP_002347699.1 or YP_002348395.1

2. Murein lytic transglycosylase (murein4p3p) (periplasm)
   Two linked disacharide tetrapeptide and tripeptide murein units (uncrosslinked, middle of chain) -> N-Acetyl-D-glucosamine(anhydrous)N-Acetylmuramyl-tripeptide + N-Acetyl-D-glucosamine(anhydrous)N-Acetylmuramyl-tetrapeptide  (periplasm)
   Genes: YP_002345524.1 or YP_002346000.1 or YP_002346068.1 or YP_002346122.1 or YP_002347063.1 or YP_002347402.1 or YP_002347852.1 or YP_002347882.1

3. N-Acetyl-D-glucosamine(anhydrous)N-Acetylmuramyl-tripeptide amidase (periplasm)
   N-Acetyl-D-glucosamine(anhydrous)N-Acetylmuramyl-tripeptide + H2O -> L-alanine-D-glutamate-meso-2,6-diaminoheptanedioate + N-Acetyl-D-glucosamine(anhydrous)N-Acetylmuramic acid  (periplasm)
   Genes: YP_002345448.1 or YP_002346067.1

4. Tripeptide (LalaDgluMdap) transport via ABC system (periplasm)
   ATP [cytosol] + H2O [cytosol] + L-alanine-D-glutamate-meso-2,6-diaminoheptanedioate [periplasm] -> L-alanine-D-glutamate-meso-2,6-diaminoheptanedioate [cytosol] + ADP [cytosol] + H+ [cytosol] + Phosphate [cytosol]
   Genes: YP_002347156.1 and YP_002347157.1 and YP_002347158.1 and YP_002347159.1 and YP_002347306.1

5. L-alanyl-gamma-D-glutamyl-meso-diaminopimelate hydrolase
   L-alanine-D-glutamate-meso-2,6-diaminoheptanedioate + H2O -> Meso-2,6-Diaminoheptanedioate + L-alanine-D-glutamate  (cytosol)
   Genes: YP_002347307.1

6. L-alanyl-gamma-glutamate epimerase, EC 5.1.1.20
   L-alanine-D-glutamate <-> L-alanine-L-glutamate  (cytosol)
   Genes: YP_002347308.1

7. L-alanyl-gamma-L-glutamate peptidase, EC 3.4.13.18
   L-alanine-L-glutamate + H2O -> L-Alanine + L-Glutamate  (cytosol)
   Genes: YP_002348132.1

8. UDP-N-acetylmuramate:L-alanyl-gamma-D-glutamyl-meso-diaminopimelate ligase
   L-alanine-D-glutamate-meso-2,6-diaminoheptanedioate + ATP + UDP-N-acetylmuramate -> ADP + H+ + Phosphate + UDP-N-acetylmuramoyl-L-alanyl-D-gamma-glutamyl-meso-2,6-diaminopimelate  (cytosol)
   Genes: YP_002348408.1

9. GlcNAc-anhMurNAc transport in via proton symport (periplasm)
   N-Acetyl-D-glucosamine(anhydrous)N-Acetylmuramic acid [periplasm] + H+ [periplasm] -> N-Acetyl-D-glucosamine(anhydrous)N-Acetylmuramic acid [cytosol] + H+ [cytosol]
   Genes: YP_002348067.1

10. N-Acetyl-D-glucosamine(anhydrous)N-Acetylmuramyl beta -1,4-N-acetylglucosaminidase
   N-Acetyl-D-glucosamine(anhydrous)N-Acetylmuramic acid + H2O -> N-Acetyl-D-glucosamine + 1,6-anhydrous-N-Acetylmuramate  (cytosol)
   Genes: YP_002346626.1

11. N-acetylglucosamine kinase, EC 2.7.1.59
   N-Acetyl-D-glucosamine + ATP -> N-Acetyl-D-glucosamine 6-phosphate + ADP + H+  (cytosol)
   Genes: YP_002346640.1

12. 1,6-anhydrous-N-Acetylmuramate kinase
   1,6-anhydrous-N-Acetylmuramate + ATP + H2O -> N-acetylmuramate 6-phosphate + ADP + H+  (cytosol)
   Genes: YP_002347338.1

13. GlcNAc-anhMurNAc tripeptide transport in via proton symport (periplasm)
   N-Acetyl-D-glucosamine(anhydrous)N-Acetylmuramyl-tripeptide [periplasm] + H+ [periplasm] -> N-Acetyl-D-glucosamine(anhydrous)N-Acetylmuramyl-tripeptide [cytosol] + H+ [cytosol]
   Genes: YP_002348067.1

14. N-Acetyl-D-glucosamine(anhydrous)N-Acetylmuramyl-tripeptide amidase
   N-Acetyl-D-glucosamine(anhydrous)N-Acetylmuramyl-tripeptide + H2O -> L-alanine-D-glutamate-meso-2,6-diaminoheptanedioate + N-Acetyl-D-glucosamine(anhydrous)N-Acetylmuramic acid  (cytosol)
   Genes: YP_002346718.1 or YP_002348315.1

15. N-Acetyl-D-glucosamine(anhydrous)N-Acetylmuramyl-tripeptide beta -1,4-N-acetylglucosaminidase
   N-Acetyl-D-glucosamine(anhydrous)N-Acetylmuramyl-tripeptide + H2O -> N-Acetyl-D-glucosamine + 1,6-anhydrous-N-Acetylmuramyl-tripeptide  (cytosol)
   Genes: YP_002346626.1

16. Anhydrous-N-Acetylmuramyl-tripeptide amidase
   1,6-anhydrous-N-Acetylmuramyl-tripeptide + H2O -> L-alanine-D-glutamate-meso-2,6-diaminoheptanedioate + 1,6-anhydrous-N-Acetylmuramate  (cytosol)
   Genes: YP_002346718.1 or YP_002348315.1

17. N-Acetyl-D-glucosamine(anhydrous)N-Acetylmuramyl-tetrapeptide amidase (periplasm)
   N-Acetyl-D-glucosamine(anhydrous)N-Acetylmuramyl-tetrapeptide + H2O -> L-alanine-D-glutamate-meso-2,6-diaminoheptanedioate-D-alanine + N-Acetyl-D-glucosamine(anhydrous)N-Acetylmuramic acid  (periplasm)
   Genes: YP_002345448.1 or YP_002346067.1

18. Tetrapeptide (LalaDgluMdapDala) transport via ABC system (periplasm)
   ATP [cytosol] + H2O [cytosol] + L-alanine-D-glutamate-meso-2,6-diaminoheptanedioate-D-alanine [periplasm] -> L-alanine-D-glutamate-meso-2,6-diaminoheptanedioate-D-alanine [cytosol] + ADP [cytosol] + H+ [cytosol] + Phosphate [cytosol]
   Genes: YP_002347155.1 and YP_002347156.1 and YP_002347157.1 and YP_002347158.1 and YP_002347159.1

19. UDP-N-acetylmuramate:L-alanyl-gamma-D-glutamyl-meso-diaminopimelate-D-alanine ligase
   L-alanine-D-glutamate-meso-2,6-diaminoheptanedioate-D-alanine + ATP + UDP-N-acetylmuramate -> ADP + H+ + Phosphate + UDP-N-acetylmuramoyl-L-alanyl-D-gamma-glutamyl-meso-2,6-diaminopimelate-D-alanine  (cytosol)
   Genes: YP_002348408.1

20. UDP-N-acetylmuramoyl-L-alanyl-D-gamma-glutamyl-meso-2,6-diaminopimelate-D-alanine L,D-carboxypeptidase
   H2O + UDP-N-acetylmuramoyl-L-alanyl-D-gamma-glutamyl-meso-2,6-diaminopimelate-D-alanine -> D-Alanine + UDP-N-acetylmuramoyl-L-alanyl-D-gamma-glutamyl-meso-2,6-diaminopimelate  (cytosol)

21. GlcNAc-anhMurNAc tetrapeptide transport in via proton symport (periplasm)
   N-Acetyl-D-glucosamine(anhydrous)N-Acetylmuramyl-tetrapeptide [periplasm] + H+ [periplasm] -> N-Acetyl-D-glucosamine(anhydrous)N-Acetylmuramyl-tetrapeptide [cytosol] + H+ [cytosol]
   Genes: YP_002348067.1

22. N-Acetyl-D-glucosamine(anhydrous)N-Acetylmuramyl-tetrapeptide amidase
   N-Acetyl-D-glucosamine(anhydrous)N-Acetylmuramyl-tetrapeptide + H2O -> L-alanine-D-glutamate-meso-2,6-diaminoheptanedioate-D-alanine + N-Acetyl-D-glucosamine(anhydrous)N-Acetylmuramic acid  (cytosol)
   Genes: YP_002346718.1 or YP_002348315.1

23. N-Acetyl-D-glucosamine(anhydrous)N-Acetylmuramyl-tetrapeptide beta -1,4-N-acetylglucosaminidase
   N-Acetyl-D-glucosamine(anhydrous)N-Acetylmuramyl-tetrapeptide + H2O -> N-Acetyl-D-glucosamine + 1,6-anhydrous-N-Acetylmuramyl-tetrapeptide  (cytosol)
   Genes: YP_002346626.1

24. Anhydrous-N-Acetylmuramyl-tetrapeptide amidase
   1,6-anhydrous-N-Acetylmuramyl-tetrapeptide + H2O -> L-alanine-D-glutamate-meso-2,6-diaminoheptanedioate-D-alanine + 1,6-anhydrous-N-Acetylmuramate  (cytosol)
   Genes: YP_002346718.1 or YP_002348315.1

25. Murein D,D-endopeptidase (murein5px4p) (periplasm)
   H2O + Two disacharide linked murein units, pentapeptide crosslinked tetrapeptide (A2pm->D-ala) (middle of chain) -> Two linked disacharide pentapeptide and tetrapeptide murein units (uncrosslinked, middle of chain)  (periplasm)
   Genes: YP_002346214.1 or YP_002347699.1 or YP_002348395.1

26. Murein D,D-endopeptidase (murein4px4px4p) (periplasm)
   H2O + Three disacharide linked murein units (tetrapeptide crosslinked tetrapeptide (A2pm->D-ala) & tetrapeptide corsslinked tetrapeptide (A2pm->D-ala)) (middle of chain) -> Three disacharide linked murein units (tetrapeptide crosslinked tetrapeptide (A2pm->D-ala), one uncrosslinked tetrapaptide) (middle of chain)  (periplasm)
   Genes: YP_002346214.1 or YP_002347699.1 or YP_002348395.1

27. Murein lytic transglycosylase (murein4px4p4p) (periplasm)
   Three disacharide linked murein units (tetrapeptide crosslinked tetrapeptide (A2pm->D-ala), one uncrosslinked tetrapaptide) (middle of chain) -> N-Acetyl-D-glucosamine(anhydrous)N-Acetylmuramyl-tetrapeptide + Two disacharide linked murein units, tetrapeptide corsslinked tetrapeptide (A2pm->D-ala) (middle of chain)  (periplasm)
   Genes: YP_002345524.1 or YP_002346000.1 or YP_002346068.1 or YP_002346122.1 or YP_002347063.1 or YP_002347402.1 or YP_002347852.1 or YP_002347882.1

28. Murein D,D-endopeptidase (murein4px4p) (periplasm)
   H2O + Two disacharide linked murein units, tetrapeptide corsslinked tetrapeptide (A2pm->D-ala) (middle of chain) -> Two linked disacharide tetrapeptide murein units (uncrosslinked, middle of chain)  (periplasm)
   Genes: YP_002346214.1 or YP_002347699.1 or YP_002348395.1

29. Murein lytic transglycosylase (murein4p4p) (periplasm)
   Two linked disacharide tetrapeptide murein units (uncrosslinked, middle of chain) -> 2 N-Acetyl-D-glucosamine(anhydrous)N-Acetylmuramyl-tetrapeptide  (periplasm)
   Genes: YP_002345524.1 or YP_002346000.1 or YP_002346068.1 or YP_002346122.1 or YP_002347063.1 or YP_002347402.1 or YP_002347852.1 or YP_002347882.1

30. Murein L,D-endopeptidase (murein5px3p) (periplasm)
   H2O + Two disacharide linked murein units, pentapeptide corsslinked tripeptide (A2pm->A2pm) (middle of chain) -> Two linked disacharide pentapeptide and tripeptide murein units (uncrosslinked, middle of chain)  (periplasm)
   Genes: YP_002345157.1 or YP_002347044.1 or YP_002347137.1 or YP_002347989.1

31. Murein lytic transglycosylase (murein3p3p) (periplasm)
   Two linked disacharide tripeptide murein units (uncrosslinked, middle of chain) -> 2 N-Acetyl-D-glucosamine(anhydrous)N-Acetylmuramyl-tripeptide  (periplasm)
   Genes: YP_002345524.1 or YP_002346000.1 or YP_002346068.1 or YP_002346122.1 or YP_002347063.1 or YP_002347402.1 or YP_002347852.1 or YP_002347882.1

Genes: YP_002347156.1, YP_002347157.1, YP_002347158.1, YP_002347159.1, YP_002347306.1, YP_002347155.1, YP_002346640.1, YP_002346718.1, YP_002348315.1, YP_002345448.1, YP_002346067.1, YP_002346626.1, YP_002348067.1, YP_002347308.1, YP_002347338.1, YP_002347307.1, YP_002348132.1, YP_002346214.1, YP_002347699.1, YP_002348395.1, YP_002345157.1, YP_002347044.1, YP_002347137.1, YP_002347989.1, YP_002345524.1, YP_002346000.1, YP_002346068.1, YP_002346122.1, YP_002347063.1, YP_002347402.1, YP_002347852.1, YP_002347882.1, YP_002348408.1